Organism: Vibrio galatheae. Proteins placed by automatic annotation (unreviewed entries).

Member: glucuronate isomerase (EC 5.3.1.12). Genes: uxaC (TW81_16350, A0A0F4NFQ2)
  D-glucuronate = D-fructuronate [RHEA:13049]
  aldehydo-D-galacturonate = keto-D-tagaturonate [RHEA:27702]

Pathway: pentose and glucuronate interconversion (carbohydrate metabolism) in Vibrio galatheae.
